Alpha-ribazole biosynthesis in Streptomyces abyssalis

Class: Nucleoside biosynthesis. Proteins placed by automatic annotation (unreviewed entries).

Sub-pathway: alpha-ribazole from 5,6-dimethylbenzimidazole
Step 1 of 2: nicotinate-nucleotide--dimethylbenzimidazole phosphoribosyltransferase (EC 2.4.2.21). Genes: AN215_19195 (A0A1E7JKX4), cobT (AN215_01905, A0A1E7JUC2)
  5,6-dimethylbenzimidazole + nicotinate beta-D-ribonucleotide = alpha-ribazole 5'-phosphate + nicotinate + H(+) [RHEA:11196]
